Organism: Mangrovimicrobium sediminis. Proteins placed by automatic annotation (unreviewed entries).

Sub-pathway: CO(2) and NH(3) from urea (urease route)
Step 1 of 1: urease (EC 3.5.1.5). Genes: ureC (E4634_06390, A0A4Z0M592), ureB (E4634_06385, A0A4Z0M5P7), ureA (E4634_06380, A0A4Z0M5X6)
  urea + 2 H2O + H(+) = hydrogencarbonate + 2 NH4(+) [RHEA:20557]

Pathway: urea degradation (nitrogen metabolism) in Mangrovimicrobium sediminis.
